A KEGG organism pathway
Organism: Candidatus Promineifilum breve (Prokaryotes > Bacteria > Chloroflexota > Promineifilum)
The steps and any description are KEGG's general ones. This genome's genes are matched to them by orthology.

## Reactions
4-Amino-2-methyl-5-(phosphooxymethyl)pyrimidine => 4-Amino-5-hydroxymethyl-2-methylpyrimidine diphosphate. ATP + 4-Amino-2-methyl-5-(phosphooxymethyl)pyrimidine <=> ADP + 4-Amino-5-hydroxymethyl-2-methylpyrimidine diphosphate (R04509, EC 2.7.4.7). Catalysed by hydroxymethylpyrimidine/phosphomethylpyrimidine kinase: thiD (CFX0092_A1598).
Thiamin monophosphate => Thiamine. Thiamin monophosphate + H2O <=> Thiamine + Orthophosphate (R02135, EC 3.1.3.100). Catalysed by ribosome biogenesis GTPase / thiamine phosphate phosphatase: rsgA (CFX0092_A1346).
Thiamine => Thiamin diphosphate. ATP + Thiamine <=> AMP + Thiamin diphosphate (R00619, EC 2.7.6.2). Catalysed by thiamine pyrophosphokinase: thiN (CFX0092_A3394).
4-Amino-5-hydroxymethyl-2-methylpyrimidine => 4-Amino-2-methyl-5-(phosphooxymethyl)pyrimidine. ATP + 4-Amino-5-hydroxymethyl-2-methylpyrimidine <=> ADP + 4-Amino-2-methyl-5-(phosphooxymethyl)pyrimidine (R03471, EC 2.7.1.49). Catalysed by hydroxymethylpyrimidine/phosphomethylpyrimidine kinase: thiD.
Thiamin diphosphate => Thiamin monophosphate. Thiamin diphosphate + H2O <=> Thiamin monophosphate + Orthophosphate (R00615, EC 3.6.1.-). Catalysed by ribosome biogenesis GTPase / thiamine phosphate phosphatase: rsgA.
Thiamin diphosphate => Thiamin triphosphate. Thiamin diphosphate + ADP <=> Thiamin triphosphate + AMP (R11319, EC 2.7.4.3). Catalysed by adenylate kinase: adk (CFX0092_A3458).
[Enzyme]-cysteine + L-Cysteine => [Enzyme]-S-sulfanylcysteine. [Enzyme]-cysteine + L-Cysteine <=> [Enzyme]-S-sulfanylcysteine + L-Alanine (R07460, EC 2.8.1.7). Catalysed by cysteine desulfurase: iscS (CFX0092_A3636).

Name of this pathway: Thiamine metabolism - Candidatus Promineifilum breve
KEGG pathway pbf00730
Class: Metabolism > Metabolism of cofactors and vitamins
